A KEGG organism pathway
Organism: Weissella soli (Prokaryotes > Bacteria > Bacilli > Weissella)
Projected from a reference pathway through KEGG orthologs, so not all of it need apply to this organism.
Only part of this genome's gene assignments is listed here.

Reactions
- L-Leucine <=> 4-Methyl-2-oxopentanoate. L-Leucine + 2-Oxoglutarate <=> 4-Methyl-2-oxopentanoate + L-Glutamate (R01090, EC 2.6.1.42). Catalysed by branched-chain amino acid aminotransferase: ilvE (WSWS_01414).
- Enzyme N6-(dihydrolipoyl)lysine => Enzyme N6-(lipoyl)lysine. Enzyme N6-(dihydrolipoyl)lysine + NAD+ <=> Enzyme N6-(lipoyl)lysine + NADH + H+ (R07618, EC 1.8.1.4). Catalysed by dihydrolipoyl dehydrogenase: WSWS_00693.
- Acetyl-CoA + Acetoacetyl-CoA => (S)-3-Hydroxy-3-methylglutaryl-CoA. (S)-3-Hydroxy-3-methylglutaryl-CoA + CoA <=> Acetyl-CoA + H2O + Acetoacetyl-CoA (R01978, EC 2.3.3.10). Catalysed by hydroxymethylglutaryl-CoA synthase: WSWS_01082.
- (S)-3-Hydroxyisobutyrate <=> (S)-Methylmalonate semialdehyde. (S)-3-Hydroxyisobutyrate + NAD+ <=> (S)-Methylmalonate semialdehyde + NADH + H+ (R05066, EC 1.1.1.31). Catalysed by 3-hydroxyisobutyrate dehydrogenase: garR (WSWS_01433).
- L-Valine <=> 3-Methyl-2-oxobutanoic acid. L-Valine + 2-Oxoglutarate <=> 3-Methyl-2-oxobutanoic acid + L-Glutamate (R01214, EC 2.6.1.42). Catalysed by branched-chain amino acid aminotransferase: ilvE.
- L-Isoleucine <=> (S)-3-Methyl-2-oxopentanoic acid. L-Isoleucine + 2-Oxoglutarate <=> (S)-3-Methyl-2-oxopentanoic acid + L-Glutamate (R02199, EC 2.6.1.42). Catalysed by branched-chain amino acid aminotransferase: ilvE.

The pathway described above: Valine, leucine and isoleucine degradation - Weissella soli
KEGG pathway wso00280
Class: Metabolism > Amino acid metabolism
